Pathway: RNA degradation - Pseudomonas tohonis
KEGG pathway ptw03018
Organism: Pseudomonas tohonis (Prokaryotes > Bacteria > other Gammaproteobacteria > Pseudomonas)
Derived from the reference map by orthology, which does not show that the pathway is active here.
Class: Genetic Information Processing > Folding, sorting and degradation

The correct processing, quality control and turnover of cellular RNA molecules are critical to many aspects in the expression of genetic information. In eukaryotes, two major pathways of mRNA decay exist and both pathways are initiated by poly(A) shortening of the mRNA. In the 5' to 3' pathway, this is followed by decapping which then permits the 5' to 3' exonucleolytic degradation of transcripts. In the 3' to 5' pathway, the exosome, a large multisubunit complex, plays a key role. The exosome exists in archaeal cells, too. In bacteria, endoribonuclease E, a key enzyme involved in RNA decay and processing, organizes a protein complex called degradosome. RNase E or R interacts with the phosphate-dependent exoribonuclease polynucleotide phosphorylase, DEAD-box helicases, and additional factors in the RNA-degrading complex.

Genes
rppH (TUM18999_04790): RNA pyrophosphohydrolase [K08311; EC 3.6.1.-]
TUM18999_18430: hypothetical protein [K08300; EC 3.1.26.12]
rhlB (TUM18999_49960): ATP-dependent RNA helicase RhlB [K03732; EC 5.6.2.7]
eno (TUM18999_46070): enolase [K01689; EC 4.2.1.11]
pnp (TUM18999_52690): polyribonucleotide nucleotidyltransferase [K00962; EC 2.7.7.8]
rhlE (TUM18999_05640): ATP-dependent RNA helicase RhlE [K11927; EC 5.6.2.7]
TUM18999_10530: ATP-dependent RNA helicase [K11927; EC 5.6.2.7]
rnr (TUM18999_54900): ribonuclease R [K12573; EC 3.1.13.1]
deaD (TUM18999_37190): ATP-dependent RNA helicase DeaD [K05592; EC 5.6.2.7]
TUM18999_16160: ATP-dependent DNA helicase RecQ [K03654; EC 5.6.2.4]
TUM18999_58150: ATP-dependent DNA helicase RecQ [K03654; EC 5.6.2.4]
rho (TUM18999_03760): transcription termination factor Rho [K03628]
dnaK (TUM18999_52880): chaperone protein DnaK [K04043]
groL (TUM18999_13670): 60 kDa chaperonin [K04077; EC 5.6.1.7]
hfq (TUM18999_54980): RNA-binding protein Hfq [K03666]
ppk (TUM18999_03730): polyphosphate kinase [K00937; EC 2.7.4.1]
TUM18999_30400: hypothetical protein [K22468; EC 2.7.4.34]
TUM18999_34070: polyphosphate kinase 2 [K22468; EC 2.7.4.34]
pcnB (TUM18999_52500): poly(A) polymerase I [K00970; EC 2.7.7.19]
